# Lysine degradation - Anopheles stephensi (Asian malaria mosquito)
KEGG pathway aste00310
Organism: Anopheles stephensi (Asian malaria mosquito) (Eukaryotes > Animals > Insects > Diptera)
The steps and any description are KEGG's general ones. This genome's genes are matched to them by orthology.
Class: Metabolism > Amino acid metabolism

Lysine degradation, lysine => saccharopine => acetoacetyl-CoA (module M00032, partly present):
1. L-Lysine => N6-(L-1,3-Dicarboxypropyl)-L-lysine. N6-(L-1,3-Dicarboxypropyl)-L-lysine + NADP+ + H2O <=> L-Lysine + 2-Oxoglutarate + NADPH + H+ (R00716, EC 1.5.1.8). Catalysed by alpha-aminoadipic semialdehyde synthase: LKRSDH (118512449).
2. N6-(L-1,3-Dicarboxypropyl)-L-lysine <=> L-2-Aminoadipate 6-semialdehyde. N6-(L-1,3-Dicarboxypropyl)-L-lysine + NAD+ + H2O <=> L-Glutamate + L-2-Aminoadipate 6-semialdehyde + NADH + H+ (R02313, EC 1.5.1.9). Catalysed by alpha-aminoadipic semialdehyde synthase: LKRSDH.
3. L-2-Aminoadipate 6-semialdehyde => L-2-Aminoadipate. L-2-Aminoadipate 6-semialdehyde + NAD+ + H2O <=> L-2-Aminoadipate + NADH + H+ (R03102, EC 1.2.1.31). Catalysed by aldehyde dehydrogenase family 7 member A1: Aldh7A1 (118503935). Alternatively: L-2-Aminoadipate 6-semialdehyde + NADP+ + H2O <=> L-2-Aminoadipate + NADPH + H+ (R03103, EC 1.2.1.31). Catalysed by aldehyde dehydrogenase family 7 member A1: Aldh7A1.
4. L-2-Aminoadipate <=> 2-Oxoadipate. Reaction R01939. No gene is listed for this step.
5. 2-Oxoadipate + Enzyme N6-(lipoyl)lysine => [Dihydrolipoyllysine-residue succinyltransferase] S-glutaryldihydrolipoyllysine. 2-Oxoadipate + Enzyme N6-(lipoyl)lysine <=> [Dihydrolipoyllysine-residue succinyltransferase] S-glutaryldihydrolipoyllysine + CO2 (R01940, EC 1.2.4.-). Catalysed by 2-oxoadipate dehydrogenase E1 component: 118517501. Alternatively: 2-Oxoadipate + Thiamin diphosphate <=> 4-Carboxy-1-hydroxybutyryl-ThPP + CO2 (R13166, EC 1.2.4.-). Catalysed by 2-oxoadipate dehydrogenase E1 component: 118517501. Then: 4-Carboxy-1-hydroxybutyryl-ThPP + Enzyme N6-(lipoyl)lysine <=> [Dihydrolipoyllysine-residue succinyltransferase] S-glutaryldihydrolipoyllysine + Thiamin diphosphate (R13167, EC 1.2.4.-). Catalysed by 2-oxoadipate dehydrogenase E1 component: 118517501.
6. [Dihydrolipoyllysine-residue succinyltransferase] S-glutaryldihydrolipoyllysine => Glutaryl-CoA. Glutaryl-CoA + Enzyme N6-(dihydrolipoyl)lysine <=> CoA + [Dihydrolipoyllysine-residue succinyltransferase] S-glutaryldihydrolipoyllysine (R02571, EC 2.3.1.61). Catalysed by 2-oxoglutarate dehydrogenase E2 component (dihydrolipoamide succinyltransferase): 118506917.
Alternative to steps 5-6: 2-Oxoadipate => Glutaryl-CoA. 2-Oxoadipate + CoA + NAD+ <=> Glutaryl-CoA + CO2 + NADH + H+ (R01933, EC 1.2.1.-). Catalysed by dihydrolipoyl dehydrogenase: 118504752; 2-oxoglutarate dehydrogenase E2 component (dihydrolipoamide succinyltransferase): 118506917; 2-oxoadipate dehydrogenase E1 component: 118517501.
7. New starting compound: Enzyme N6-(dihydrolipoyl)lysine => Enzyme N6-(lipoyl)lysine. Enzyme N6-(dihydrolipoyl)lysine + NAD+ <=> Enzyme N6-(lipoyl)lysine + NADH + H+ (R07618, EC 1.8.1.4). Catalysed by dihydrolipoyl dehydrogenase: 118504752.
8. From the product of step 6: Glutaryl-CoA => Crotonoyl-CoA. Glutaryl-CoA + Electron-transferring flavoprotein <=> Crotonoyl-CoA + Reduced electron-transferring flavoprotein + CO2 (R02488, EC 1.3.8.6). Catalysed by glutaryl-CoA dehydrogenase: 118511648.
9. Crotonoyl-CoA => (S)-3-Hydroxybutanoyl-CoA. (S)-3-Hydroxybutanoyl-CoA <=> Crotonoyl-CoA + H2O (R03026, EC 4.2.1.17). Catalysed by enoyl-CoA hydratase: Echs1 (118507410); enoyl-CoA hydratase / long-chain 3-hydroxyacyl-CoA dehydrogenase: Mtpalpha (118513924).
10. (S)-3-Hydroxybutanoyl-CoA <=> Acetoacetyl-CoA. Reaction R01975. No gene is listed for this step.

Further reactions:
Acetoacetyl-CoA => Acetyl-CoA. 2 Acetyl-CoA <=> CoA + Acetoacetyl-CoA (R00238, EC 2.3.1.9). Catalysed by acetyl-CoA C-acetyltransferase: Acat1 (118504188), Acat2 (118507621).
Protein lysine => Procollagen 5-hydroxy-L-lysine. Protein lysine + 2-Oxoglutarate + Oxygen <=> Procollagen 5-hydroxy-L-lysine + Succinate + CO2 (R03376, EC 1.14.11.4). Catalysed by procollagen-lysine,2-oxoglutarate 5-dioxygenase, invertebrate: Plod (118505180).
Procollagen 5-hydroxy-L-lysine => 5-(D-Galactosyloxy)-L-lysine-procollagen. UDP-alpha-D-galactose + Procollagen 5-hydroxy-L-lysine <=> UDP + 5-(D-Galactosyloxy)-L-lysine-procollagen (R03380, EC 2.4.1.50). Catalysed by collagen beta-1,O-galactosyltransferase: 118517628.
L-Hydroxylysine => 5-Phosphooxy-L-lysine. GTP + L-Hydroxylysine <=> GDP + 5-Phosphooxy-L-lysine (R03378, EC 2.7.1.81). Catalysed by hydroxylysine kinase: 118507837.
Protein lysine => Protein N6-methyl-L-lysine. Protein lysine + S-Adenosyl-L-methionine <=> Protein N6-methyl-L-lysine + S-Adenosyl-L-homocysteine (R03875, EC 2.1.1.354, 2.1.1.355, 2.1.1.356, 2.1.1.357, 2.1.1.359, 2.1.1.360, 2.1.1.361, 2.1.1.367, 2.1.1.60). Catalysed by [histone H3]-lysine9 N-methyltransferase (ecotropic virus integration site 1 protein): 118513003; [histone H3]-lysine4 N-trimethyltransferase ASH1L: ash1 (118505660); [histone H3]-lysine4 N-trimethyltransferase MLL1: trx (118505029); [histone H3]-lysine4 N-trimethyltransferase MLL3: 118508224; [histone H3]-lysine9 N-trimethyltransferase EHMT: G9a (118506861); [histone H3]-lysine4 N-trimethyltransferase SETD1: Set1 (118506702); [histone H3]-lysine36 N-trimethyltransferase: Set2 (118505912); [histone H3]-lysine36 N-dimethyltransferase NSD2: NSD (118507779); [histone H3]-lysine4/36 N-trimethyltransferase SMYD: Smyd3 (118509268); [histone H3]-lysine79 N-trimethyltransferase: 118502766; [histone H4]-lysine20 N-methyltransferase SETD8: Set8 (118517717); [histone H3]-lysine27 N-trimethyltransferase EZH2: E(z) (118510092); calmodulin-lysine N-methyltransferase: 118513281.
Protein N6-methyl-L-lysine => Protein N6,N6-dimethyl-L-lysine. S-Adenosyl-L-methionine + Protein N6-methyl-L-lysine <=> S-Adenosyl-L-homocysteine + Protein N6,N6-dimethyl-L-lysine (R04866, EC 2.1.1.354, 2.1.1.355, 2.1.1.356, 2.1.1.357, 2.1.1.359, 2.1.1.360, 2.1.1.60). Catalysed by [histone H3]-lysine4 N-trimethyltransferase ASH1L: ash1; [histone H3]-lysine4 N-trimethyltransferase MLL1: trx; [histone H3]-lysine4 N-trimethyltransferase MLL3: 118508224; [histone H3]-lysine9 N-trimethyltransferase EHMT: G9a; [histone H3]-lysine4 N-trimethyltransferase SETD1: Set1; [histone H3]-lysine36 N-trimethyltransferase: Set2; [histone H3]-lysine36 N-dimethyltransferase NSD2: NSD; [histone H3]-lysine4/36 N-trimethyltransferase SMYD: Smyd3; [histone H3]-lysine79 N-trimethyltransferase: 118502766; [histone H3]-lysine27 N-trimethyltransferase EZH2: E(z); calmodulin-lysine N-methyltransferase: 118513281.
Protein N6,N6-dimethyl-L-lysine => Protein N6,N6,N6-trimethyl-L-lysine. S-Adenosyl-L-methionine + Protein N6,N6-dimethyl-L-lysine <=> S-Adenosyl-L-homocysteine + Protein N6,N6,N6-trimethyl-L-lysine (R04867, EC 2.1.1.354, 2.1.1.355, 2.1.1.356, 2.1.1.359, 2.1.1.360, 2.1.1.366, 2.1.1.60). Catalysed by [histone H3]-lysine4 N-trimethyltransferase ASH1L: ash1; [histone H3]-lysine4 N-trimethyltransferase MLL1: trx; [histone H3]-lysine4 N-trimethyltransferase MLL3: 118508224; [histone H3]-lysine9 N-trimethyltransferase EHMT: G9a; [histone H3]-N6,N6-dimethyl-lysine9 N-methyltransferase: egg (118513879); [histone H3]-lysine4 N-trimethyltransferase SETD1: Set1; [histone H3]-lysine36 N-trimethyltransferase: Set2; [histone H3]-lysine36 N-dimethyltransferase NSD2: NSD; [histone H3]-lysine4/36 N-trimethyltransferase SMYD: Smyd3; [histone H3]-lysine79 N-trimethyltransferase: 118502766; [histone H3]-lysine27 N-trimethyltransferase EZH2: E(z); calmodulin-lysine N-methyltransferase: 118513281.
4-Trimethylammoniobutanal => 4-Trimethylammoniobutanoate. 4-Trimethylammoniobutanal + NAD+ + H2O <=> 4-Trimethylammoniobutanoate + NADH + H+ (R03283, EC 1.2.1.3). Catalysed by aldehyde dehydrogenase (NAD+): 118504718, Aldh (118507569), 118512037; aldehyde dehydrogenase family 7 member A1: Aldh7A1.
4-Trimethylammoniobutanoate => Carnitine. 4-Trimethylammoniobutanoate + 2-Oxoglutarate + Oxygen <=> Carnitine + Succinate + CO2 (R02397, EC 1.14.11.1). Catalysed by gamma-butyrobetaine dioxygenase: 118513211.
